L-arginine biosynthesis in Bartonella quintana str. Toulouse

Class: Amino-acid biosynthesis. Proteins placed by automatic annotation (unreviewed entries).

Sub-pathway: N(2)-acetyl-L-ornithine from L-glutamate
Step 3 of 4: N-acetyl-gamma-glutamyl-phosphate reductase (EC 1.2.1.38). Genes: argC (BQ05380, A0A0H3LTY8)
  N-acetyl-L-glutamate 5-semialdehyde + phosphate + NADP(+) = N-acetyl-L-glutamyl 5-phosphate + NADPH + H(+) [RHEA:21588]
Step 4 of 4: acetylornithine transaminase (EC 2.6.1.11). Genes: argD (BQ01010, A0A0H3LT62)
  N(2)-acetyl-L-ornithine + 2-oxoglutarate = N-acetyl-L-glutamate 5-semialdehyde + L-glutamate [RHEA:18049]

Sub-pathway: carbamoyl phosphate from bicarbonate
Step 1 of 1: carbamoyl-phosphate synthase (glutamine-hydrolyzing) (EC 6.3.5.5); carbamoyl-phosphate synthase (ammonia) (EC 6.3.4.16). Genes: carB (BQ09240, A0A0H3LW66)
  hydrogencarbonate + L-glutamine + 2 ATP + H2O = carbamoyl phosphate + L-glutamate + 2 ADP + phosphate + 2 H(+) [RHEA:18633]
  hydrogencarbonate + NH4(+) + 2 ATP = carbamoyl phosphate + 2 ADP + phosphate + 2 H(+) [RHEA:18029]
